EMBL GEMs Isosphaera pallida ATCC 43644: Riboflavin metabolism
Organism: Isosphaera pallida ATCC 43644
3 reactions and 2 genes.
The model file names no subsystems; reactions are grouped by the subsystem or pathway that their identifiers have in BiGG, VMH, KEGG or MetaCyc, so a group may be only a fragment of its pathway.

reaction | equation | compartment | EC | gene rule | PMID
ACP1_FMN: ACP1 FMN | FMN + H2O -> Phosphate + Riboflavin | cytosol | 3.1.3.2 | WP_013562899.1 | -
GTPCII: GTP cyclohydrolase II | GTP + 3 H2O -> Formate + 2 H+ + Diphosphate + 2 5 Diamino 6 hydroxy 4 5 phosphoribosylamino pyrimidine | cytosol | - | WP_013564760.1 | -
DHPPDA: Diaminohydroxyphosphoribosylaminopyrimidine deaminase | H+ + H2O + 2 5 Diamino 6 hydroxy 4 5 phosphoribosylamino pyrimidine -> 5-Amino-6-(5'-phosphoribosylamino)uracil + Ammonium | cytosol | - | - | -

Genes: WP_013562899.1, WP_013564760.1